Organism: Prosthecodimorpha hirschii. Proteins placed by automatic annotation (unreviewed entries).

Member: anhydro-N-acetylmuramic acid kinase (EC 2.7.1.170). Genes: anmK (ABB55_00385, A0A0P6VW90)
  1,6-anhydro-N-acetyl-beta-muramate + ATP + H2O = N-acetyl-D-muramate 6-phosphate + ADP + H(+) [RHEA:24952]

Pathway: 1,6-anhydro-N-acetylmuramate degradation (amino-sugar metabolism) in Prosthecodimorpha hirschii.
